Translation factors in Liberibacter crescens BT-1

Genome GCF_000325745.1 (Alphaproteobacteria); 10 of 21 orthologous groups present.

- TufA, Translation elongation factor EF-Tu, a GTPase (COG0050): B488_RS01990 (WP_015272827.1, 391 aa)
- Pth, Peptidyl-tRNA hydrolase (COG0193; EC 3.1.1.29): B488_RS03020 (WP_244422709.1, 198 aa)
- PrfA, Protein chain release factor RF1 (COG0216): B488_RS01395 (WP_015272699.1, 357 aa)
- Efp, Translation elongation factor P (EF-P)/translation initiation factor 5A (eIF-5A) (COG0231): B488_RS02995 (WP_015273035.1, 189 aa)
- Tsf, Translation elongation factor EF-Ts (COG0264): B488_RS00205 (WP_015272461.1, 295 aa)
- InfC, Translation initiation factor IF-3 (COG0290): B488_RS05195 (WP_041770766.1, 178 aa)
- InfA, Translation initiation factor IF-1 (COG0361): B488_RS00425 (WP_015272507.1, 82 aa)
- FusA, Translation elongation factor EF-G, a GTPase (COG0480): B488_RS01985 (WP_015272826.1, 698 aa)
- InfB, Translation initiation factor IF-2, a GTPase (COG0532): B488_RS00155 (WP_015272450.1, 876 aa)
- PrfB, Protein chain release factor PrfB (COG1186): B488_RS00360 (WP_144049176.1, 367 aa)
Not found in this genome: SUI1 (COG0023), SUI2 (COG1093), GCD2 (COG1184), eRF1 (COG1503), GCD7 (COG1601), TIF6 (COG1976), EFB1 (COG2092), SelB (COG3276), PrfC (COG4108), TEF1 (COG5256), GCD11 (COG5257)
